CTP biosynthesis via de novo pathway in Catellatospora citrea

Class: Pyrimidine metabolism. Proteins placed by automatic annotation (unreviewed entries).

Sub-pathway: UDP from UMP (UMPK route)
Step 1 of 1: UMP kinase (EC 2.7.4.22). Genes: pyrH (Cci01nite_71030, A0A8J3KVI0)
  UMP + ATP = UDP + ADP [RHEA:24400]

Sub-pathway: CTP from UDP
Step 2 of 2: CTP synthase (glutamine hydrolyzing) (EC 6.3.4.2). Genes: pyrG (Cci01nite_52830, A0A8J3KQJ9)
  UTP + L-glutamine + ATP + H2O = CTP + L-glutamate + ADP + phosphate + 2 H(+) [RHEA:26426]
  UTP + NH4(+) + ATP = CTP + ADP + phosphate + 2 H(+) [RHEA:16597]
  L-glutamine + H2O = L-glutamate + NH4(+) [RHEA:15889]
